# Cell cycle organisation > DNA replication > initiation > GINS DNA replication fork maintenance complex > component PSF1

Organism: Hordeum vulgare
Source: MapMan bin assignment (PLAZA 5.0)

Genes assigned to this bin (1):
- Horvu_MOREX_1H01G467800

Identifier: 13.2.2.5.1
Parent bin: Cell cycle organisation > DNA replication > initiation > GINS DNA replication fork maintenance complex
